Glycerolipid metabolism in unclassified Candidatus Gastranaerophilales (metagenomic species pangenome msp_0915c)
Subsystem of Gut microbiome atlas model msp_0915c, a genome-scale metabolic model of unclassified Candidatus Gastranaerophilales (metagenomic species pangenome msp_0915c). It holds 11 reactions.
The model file names no subsystems; reactions are grouped by the subsystem or pathway that their identifiers have in BiGG, VMH, KEGG or MetaCyc, so a group may be only a fragment of its pathway.

- NADH + H+ + D-Glyceraldehyde -> NAD + Glycerol in the cytosol. Glycerol:NAD+ oxidoreductase (EC 1.1.1.1, 1.1.1.2, 1.1.1.21, 1.1.1.72), no gene assigned.
- ATP + Glycerol -> ADP + Glycerol-3-phosphate in the cytosol. ATP:glycerol 3-phosphotransferase (EC 2.7.1.30), no gene assigned.
- Glycerol-3-phosphate + Acyl-CoA -> CoA + 1-Acyl-sn-glycerol 3-phosphate in the cytosol. acyl-CoA:sn-glycerol-3-phosphate 1-O-acyltransferase (EC 2.3.1.15), no gene assigned.
- 1-Acyl-sn-glycerol 3-phosphate + Acyl-CoA -> CoA + 1,2-diacyl-sn-glycerol 3-phosphate in the cytosol. 1-acylglycerol-3-phosphate O-acyltransferase (EC 2.3.1.51), no gene assigned.
- NADPH + H+ + D-Glyceraldehyde -> NADP + Glycerol in the cytosol. Glycerol:NADP+ oxidoreductase (EC 1.1.1.1, 1.1.1.2, 1.1.1.21, 1.1.1.72), no gene assigned.
- H2O + NAD + D-Glyceraldehyde -> NADH + 2 H+ + Glycerate in the cytosol. D-Glyceraldehyde:NAD+ oxidoreductase (EC 1.2.1.3), no gene assigned.
- NADH + H+ + 3-Hydroxypropanal -> NAD + 1,3-Propanediol in the cytosol. propane-1,3-diol:NAD+ 1-oxidoreductase (EC 1.1.1.202), no gene assigned.
- Phosphatidylglycerol + Diglucosyl-diacylglycerol <-> 1,2-Diacyl-sn-glycerol + Glycerophosphoglycoglycerolipid in the cytosol. Phosphatidylglycerol:membrane-derived-oligosaccharide-D-glucose (EC 2.7.8.20), no gene assigned.
- ATP + 1,2-Diacyl-sn-glycerol -> ADP + 1,2-diacyl-sn-glycerol 3-phosphate in the cytosol. ATP:1,2-diacylglycerol 3-phosphotransferase (EC 2.7.1.107), no gene assigned.
- H2O + 1,2-Diacyl-sn-glycerol -> Carboxylic acid + H+ + Glyceride in the cytosol. 1,2-Diacyl-sn-glycerol acylhydrolase (EC 3.1.1.3, 3.1.1.79), no gene assigned.
- UDP-glucose + 1,2-Diacyl-sn-glycerol <-> UDP + Glcbeta1->3acyl2Gro in the cytosol. UDPglucose:1,2-diacylglycerol 3-D-glucosyltransferase (EC 2.4.1.157), no gene assigned.